Sulfur metabolism in Trichophyton verrucosum (strain HKI 0517)
Subsystem of Path2Models BMID000000141105, a genome-scale metabolic model of Trichophyton verrucosum (strain HKI 0517). It holds 11 reactions and 8 genes.
The model assigns no subsystems; reactions are grouped by the KEGG pathway of their KEGG reaction, so a group may be only a fragment of its pathway. Arrows are two-way because the pipeline did not curate directions.

reaction | equation | compartment | EC | gene rule | PMID
MNXR30965_i: O3-acetyl-L-serine:hydrogen-sulfide 2-amino-2-carboxyethyltransferase | acetate + L-cysteine zwitterion <=> O-acetyl-L-serine zwitterion + hydrogen sulfide | intracellular | 2.5.1.47, 2.5.1.49, 2.5.1.65, 4.2.99.8 | TRV_00687 or TRV_04413 | -
MNXR32404_i: O4-succinyl-L-homoserine:hydrogen sulfide S-(3-amino-3-carboxypropyl)transferase | O-succinyl-L-homoserinate(1-) + hydrogen sulfide <=> homocysteine zwitterion + succinate(2-) | intracellular | 2.5.1.-, 2.5.1.48, 4.2.99.9 | TRV_05515 | -
MNXR32737_i: hydrogen-sulfide:NADP+ oxidoreductase | 3 H2O + 3 NADP(+) + hydrogen sulfide <=> 3 H(+) + 3 NADPH + HSO(3)(-) | intracellular | 1.8.1.2, 1.8.2.2 | TRV_01377 or TRV_04407 | -
MNXR5501_i: Sulfite:oxygen oxidoreductase | H2O + dioxygen + HSO(3)(-) <=> H(+) + hydrogen peroxide + sulfate | intracellular | 1.8.3.1 | TRV_00686 | -
MNXR4764_i: ATP:sulfate adenylyltransferase | H(+) + ATP + sulfate <=> diphosphate(3-) + adenosine 5'-phosphosulfate | intracellular | 2.7.7.4 | TRV_02009 | -
MNXR966_i: 3'-Phospho-5'-adenylyl sulfate 3'-phosphohydrolase | H2O + 3'-phosphoadenosine-5'-phosphosulfate <=> adenosine 5'-phosphosulfate + phosphate | intracellular | 3.1.3.7 | TRV_04400 | -
MNXR513_i: ATP:adenylylsulfate 3'-phosphotransferase | H(+) + 3'-phosphoadenosine-5'-phosphosulfate + ADP <=> adenosine 5'-phosphosulfate + ATP | intracellular | 2.7.1.25 | TRV_04400 | -
MNXR4859_i: ADP:sulfate adenylyltransferase | H(+) + sulfate + ADP <=> adenosine 5'-phosphosulfate + phosphate | intracellular | 2.7.7.5 | TRV_02009 | -
MNXR5457_i: Adenylylsulfate sulfohydrolase | H2O + adenosine 5'-phosphosulfate <=> 2 H(+) + AMP + sulfate | intracellular | 3.6.2.1 | TRV_02009 | -
MNXR56739_i: Hydrogen-sulfide:ferredoxin oxidoreductase | 8 H(+) + 3 reduced ferredoxin + HSO(3)(-) <=> 3 oxidized ferredoxin + 3 H2O + hydrogen sulfide | intracellular | 1.8.7.1 | TRV_01377 or TRV_04407 | -
MNXR56720_i: hydrogen-sulfide:acceptor oxidoreductase | 3 H2O + hydrogen sulfide + an oxidized electron acceptor <=> 6 H(+) + AH2 + HSO(3)(-) | intracellular | 1.8.99.1 | TRV_01377 or TRV_04407 | -